Pentose phosphate pathway in Fructobacillus pseudoficulneus DSM 15468
Subsystem of AGORA2 Fructobacillus pseudoficulneus DSM 15468, a genome-scale metabolic model of Fructobacillus pseudoficulneus DSM 15468, version 2.01. It holds 14 reactions and 11 genes.

1. Deoxyribokinase (DRBK), EC 2.7.1.15
   ATP + 2-deoxy-D-ribose => 2-deoxy-D-ribose 5-phosphate(2-) + ADP + H+  (cytosol)
   Genes: BLW39_RS04615

2. beta-D-Glucose-6-phosphateNADP+ 1-oxoreductase (G6PBDH), EC 1.1.1.49
   beta-D-glucose 6-phosphate + NADP+ <=> 6-phospho-D-glucono-1,5-lactone + H+ + NADPH  (cytosol)
   Genes: BLW39_RS04560

3. Glucose 6-Phosphate Dehydrogenase (G6PDH2r), EC 1.1.1.363, 1.1.1.49
   D-Glucose 6-phosphate + NADP+ <=> 6-phospho-D-glucono-1,5-lactone + H+ + NADPH  (cytosol)
   Genes: BLW39_RS04560

4. 6-Phosphogluconolactonase (PGL), EC 3.1.1.31
   6-phospho-D-glucono-1,5-lactone + H2O => 6-Phospho-D-gluconate + H+  (cytosol)
   Genes: BLW39_RS00745

5. Phosphogluconate Dehydrogenase (GND), EC 1.1.1.351, 1.1.1.44
   6-Phospho-D-gluconate + NADP+ => CO2 + NADPH + D-ribulose 5-phosphate(2-)  (cytosol)
   Genes: BLW39_RS01495

6. Ribulose 5-Phosphate 3-Epimerase (RPE), EC 5.1.3.1
   D-ribulose 5-phosphate(2-) <=> D-xylulose 5-phosphate(2-)  (cytosol)
   Genes: BLW39_RS03080

7. D-Xylulose 5-phosphate D-glyceraldehyde-3-phosphate-lyase (XU5PG3PL), EC 4.1.2.22
   phosphate + D-xylulose 5-phosphate(2-) => Acetyl phosphate + Glyceraldehyde 3-phosphate + H2O  (cytosol)
   Genes: BLW39_RS04505

8. Ribose-5-Phosphate Isomerase (RPI), EC 5.3.1.6
   alpha-D-Ribose 5-phosphate <=> D-ribulose 5-phosphate(2-)  (cytosol)
   Genes: BLW39_RS04620

9. phosphogluconate dehydrogenase, NAD-dependent (GND2)
   6-Phospho-D-gluconate + NAD+ => CO2 + NADH + D-ribulose 5-phosphate(2-)  (cytosol)
   Genes: BLW39_RS01495

10. gluconokinase (GNK), EC 2.7.1.12
   ATP + D-gluconate => 6-Phospho-D-gluconate + ADP + H+  (cytosol)
   Genes: BLW39_RS01490

11. beta-D-Glucose:NAD+ 1-oxoreductase (GNOX), EC 1.1.1.47
   beta D-glucose + NAD+ <=> Gluconolactone + H+ + NADH  (cytosol)
   Genes: BLW39_RS00240

12. beta-D-Glucose:NADP+ 1-oxoreductase (GNOXy), EC 1.1.1.47
   beta D-glucose + NADP+ <=> Gluconolactone + H+ + NADPH  (cytosol)
   Genes: BLW39_RS00240

13. Ribokinase (RBK), EC 2.7.1.15
   ATP + D-ribose => ADP + H+ + alpha-D-Ribose 5-phosphate  (cytosol)
   Genes: BLW39_RS04615

14. Phosphoribosylpyrophosphate Synthetase (PRPPS), EC 2.7.6.1
   ATP + alpha-D-Ribose 5-phosphate <=> AMP + H+ + 5-Phospho-alpha-D-ribose 1-diphosphate  (cytosol)
   Genes: BLW39_RS02765 or BLW39_RS04495

Genes: BLW39_RS04615, BLW39_RS04560, BLW39_RS01495, BLW39_RS01490, BLW39_RS00240, BLW39_RS00745, BLW39_RS02765, BLW39_RS04495, BLW39_RS03080, BLW39_RS04620, BLW39_RS04505